MapMan bin: Carbohydrate metabolism > fermentation > lactic acid fermentation > L-lactate dehydrogenase
Species: Durio zibethinus
Database: MapMan bin assignment (PLAZA 5.0)
Identifier: 3.11.2.1
Parent bin: Carbohydrate metabolism > fermentation > lactic acid fermentation

Genes assigned to this bin (2):
- Duzib084G0825
- Duzib205G2002
